Organism: Epilithonimonas hungarica. Proteins placed by automatic annotation (unreviewed entries).

Member: starch synthase (EC 2.4.1.21). Genes: glgA (SAMN05421825_1441, A0A1G7JNN6)
  [(1->4)-alpha-D-glucosyl](n) + ADP-alpha-D-glucose = [(1->4)-alpha-D-glucosyl](n+1) + ADP + H(+) [RHEA:18189]
Other members. Genes: glgB (SAMN05421825_1440, A0A1G7JND4)

Pathway: glycogen biosynthesis (glycan biosynthesis) in Epilithonimonas hungarica.
